Pathway: RNA polymerase - Leptospira interrogans serovar Copenhageni
KEGG pathway lic03020
Organism: Leptospira interrogans serovar Copenhageni (Prokaryotes > Bacteria > Spirochaetota > Leptospira)
Projected from a reference pathway through KEGG orthologs, so not all of it need apply to this organism.
Class: Genetic Information Processing > Transcription

[Genes]
  rpoA (LIC_12846): DNA-directed RNA polymerase alpha chain [K03040; EC 2.7.7.6]
  rpoB (LIC_10753): RNA polymerase beta subunit [K03043; EC 2.7.7.6]
  rpoC (LIC_10754): DNA-directed RNA polymerase beta' chain protein [K03046; EC 2.7.7.6]
